# scatter factor/hepatocyte growth factor signaling pathway

Organism: Canis lupus familiaris
Source: Rat Genome Database Pathway Ontology annotations
Evidence codes: ISO sequence orthology

Scatter factor/hepatocyte growth factor signaling impacts on various biological processes such as proliferation and survival, morphogenesis and motility. SF/HGF and its receptor c-Met have also been implicated in tumor growth and angiogenesis.

Genes annotated directly (11):
- CBL (Cbl proto-oncogene): ISO PMID:18175071
- CRKL (CRK like proto-oncogene, adaptor protein): ISO PMID:14685170
- GAB1 (GRB2 associated binding protein 1): ISO PMID:14685170
- GRB2 (growth factor receptor bound protein 2): ISO PMID:14685170
- HGF (hepatocyte growth factor): ISO PMID:14685170
- MET (MET proto-oncogene, receptor tyrosine kinase): ISO PMID:14685170; ISO PMID:17065554
- PIK3R1 (phosphoinositide-3-kinase regulatory subunit 1): ISO PMID:14685170
- PLCG1 (phospholipase C gamma 1): ISO PMID:14685170
- PTPN11 (protein tyrosine phosphatase non-receptor type 11): ISO PMID:14685170
- SHC1 (SHC adaptor protein 1): ISO PMID:14685170
- SRC (SRC proto-oncogene, non-receptor tyrosine kinase): ISO PMID:14685170

Identifier: PW:0000578
Parent terms: is a growth factor signaling pathway
Child terms with annotated genes: altered scatter factor/hepatocyte growth factor signaling pathway (1)
